Teichoic acid biosynthesis in Paenibacillus pinisoli

Class: Cell wall biogenesis. Proteins placed by automatic annotation (unreviewed entries).

Member: N-acetylglucosaminyldiphosphoundecaprenol N-acetyl-beta-D-mannosaminyltransferase (EC 2.4.1.187). Genes: D3P09_25810 (A0A3A6PAB9)
  UDP-N-acetyl-alpha-D-mannosamine + N-acetyl-alpha-D-glucosaminyl-di-trans,octa-cis-undecaprenyl diphosphate = N-acetyl-beta-D-mannosaminyl-(1->4)-N-acetyl-alpha-D-glucosaminyl di-trans,octa-cis-undecaprenyl diphosphate + UDP + H(+) [RHEA:16053]
